L-homocysteine biosynthesis in Methylocystis heyeri

Class: Amino-acid biosynthesis. Proteins placed by automatic annotation (unreviewed entries).

Sub-pathway: L-homocysteine from S-adenosyl-L-homocysteine
Step 1 of 1: adenosylhomocysteinase (EC 3.13.2.1). Genes: ahcY (H2LOC_009705, A0A6B8KG40)
  S-adenosyl-L-homocysteine + H2O = L-homocysteine + adenosine [RHEA:21708]
